Virion - Ebolavirus, Lyssavirus and Morbillivirus - Rhopalosiphum maidis (corn leaf aphid)
KEGG pathway rmd03265
Organism: Rhopalosiphum maidis (corn leaf aphid) (Eukaryotes > Animals > Insects > other Insecta)
The steps and any description are KEGG's general ones. This genome's genes are matched to them by orthology.
Class: Genetic Information Processing > Information processing in viruses

[Genes]
Npc1a (113558521): NPC intracellular cholesterol transporter 1 [K12385]
Fas2 (113554728): fasciclin-2 isoform X1 [K06491]
